Biotin metabolism - Streptomyces rectiverticillatus
KEGG pathway srk00780
Organism: Streptomyces rectiverticillatus (Prokaryotes > Bacteria > Actinomycetota > Streptomyces)
The steps and any description are KEGG's general ones. This genome's genes are matched to them by orthology.
Class: Metabolism > Metabolism of cofactors and vitamins

Biotin biosynthesis, pimeloyl-ACP/CoA => biotin (module M00123, complete in this genome):
Step 1: Pimeloyl-[acyl-carrier protein] => 8-Amino-7-oxononanoate. Pimeloyl-[acyl-carrier protein] + L-Alanine <=> 8-Amino-7-oxononanoate + Acyl-carrier protein + CO2 (R10124, EC 2.3.1.47). Catalysed by 8-amino-7-oxononanoate synthase: FGW37_04040, FGW37_32105.
Step 2: New starting compound: Pimeloyl-CoA => 8-Amino-7-oxononanoate. Pimeloyl-CoA + L-Alanine <=> 8-Amino-7-oxononanoate + CoA + CO2 (R03210, EC 2.3.1.47). Catalysed by 8-amino-7-oxononanoate synthase: FGW37_04040, FGW37_32105.
Step 3: 8-Amino-7-oxononanoate => 7,8-Diaminononanoate. S-Adenosyl-L-methionine + 8-Amino-7-oxononanoate <=> S-Adenosyl-4-methylthio-2-oxobutanoate + 7,8-Diaminononanoate (R03231, EC 2.6.1.62). Catalysed by adenosylmethionine---8-amino-7-oxononanoate aminotransferase: FGW37_04050.
Step 4: 7,8-Diaminononanoate => Dethiobiotin. ATP + 7,8-Diaminononanoate + CO2 <=> ADP + Orthophosphate + Dethiobiotin (R03182, EC 6.3.3.3). Catalysed by dethiobiotin synthetase: bioD (FGW37_04055).
Step 5: Dethiobiotin => Biotin. Dethiobiotin + Sulfur donor + 2 S-Adenosyl-L-methionine + 2 e- + 2 H+ <=> Biotin + 2 L-Methionine + 2 5'-Deoxyadenosine (R01078, EC 2.8.1.6). Catalysed by biotin synthase: bioB (FGW37_04045).

Further reactions:
  Malonyl-[acp] methyl ester => 3-Ketoglutaryl-[acp] methyl ester. Malonyl-[acp] methyl ester + Malonyl-[acyl-carrier protein] <=> 3-Ketoglutaryl-[acp] methyl ester + CO2 + Acyl-carrier protein (R10115, EC 2.3.1.179). Catalysed by 3-oxoacyl-[acyl-carrier-protein] synthase II: FGW37_03290, fabF (FGW37_10225), FGW37_31955.
  3-Ketoglutaryl-[acp] methyl ester => 3-Hydroxyglutaryl-[acp] methyl ester. 3-Ketoglutaryl-[acp] methyl ester + NADPH + H+ <=> 3-Hydroxyglutaryl-[acp] methyl ester + NADP+ (R10116, EC 1.1.1.100). Catalysed by 3-oxoacyl-[acyl-carrier protein] reductase: FGW37_03300, FGW37_04325, FGW37_04630, FGW37_05580, fabG (FGW37_07675), FGW37_07760, FGW37_21975.
  Glutaryl-[acp] methyl ester => 3-Ketopimeloyl-[acp] methyl ester. Glutaryl-[acp] methyl ester + Malonyl-[acyl-carrier protein] <=> 3-Ketopimeloyl-[acp] methyl ester + CO2 + Acyl-carrier protein (R10119, EC 2.3.1.179). Catalysed by 3-oxoacyl-[acyl-carrier-protein] synthase II: FGW37_03290, fabF, FGW37_31955.
  3-Ketopimeloyl-[acp] methyl ester => 3-Hydroxypimeloyl-[acp] methyl ester. 3-Ketopimeloyl-[acp] methyl ester + NADPH + H+ <=> 3-Hydroxypimeloyl-[acp] methyl ester + NADP+ (R10120, EC 1.1.1.100). Catalysed by 3-oxoacyl-[acyl-carrier protein] reductase: FGW37_03300, FGW37_04325, FGW37_04630, FGW37_05580, fabG, FGW37_07760, FGW37_21975.
  8-Amino-7-(carboxyamino)nonanoate => Dethiobiotin. 8-Amino-7-(carboxyamino)nonanoate + ATP <=> Dethiobiotin + ADP + Orthophosphate (R12934, EC 6.3.3.3). Catalysed by dethiobiotin synthetase: bioD.
  Biotin => Biotinyl-5'-AMP. ATP + Biotin <=> Diphosphate + Biotinyl-5'-AMP (R01074, EC 6.3.4.15). Catalysed by BirA family transcriptional regulator, biotin operon repressor / biotin---[acetyl-CoA-carboxylase] ligase: FGW37_20630.
  Biotinyl-5'-AMP => Holo-[carboxylase]. Biotinyl-5'-AMP + Apo-[carboxylase] <=> AMP + Holo-[carboxylase] (R05145, EC 6.3.4.15). Catalysed by BirA family transcriptional regulator, biotin operon repressor / biotin---[acetyl-CoA-carboxylase] ligase: FGW37_20630.

Other genes on the map:
  FGW37_31635: aminotransferase class I/II-fold pyridoxal phosphate-dependent enzyme [K00654; EC 2.3.1.50]

Modules complete in this genome:
  Biotin biosynthesis, pimeloyl-ACP/CoA => biotin (M00123)
